Organism: Segatella maculosa OT 289. Proteins placed by automatic annotation (unreviewed entries).

Sub-pathway: adenosylcobalamin from cob(II)yrinate a,c-diamide
Step 2 of 7: corrinoid adenosyltransferase (EC 2.5.1.17). Genes: HMPREF9944_00247 (H1HJA3)
  2 cob(II)yrinate a,c diamide + reduced [electron-transfer flavoprotein] + 2 ATP = 2 adenosylcob(III)yrinate a,c-diamide + 2 triphosphate + oxidized [electron-transfer flavoprotein] + 3 H(+) [RHEA:11528]
  2 cob(II)alamin + reduced [electron-transfer flavoprotein] + 2 ATP = 2 adenosylcob(III)alamin + 2 triphosphate + oxidized [electron-transfer flavoprotein] + 3 H(+) [RHEA:28671]
Step 5 of 7: adenosylcobinamide-phosphate guanylyltransferase (EC 2.7.7.62); adenosylcobinamide kinase (EC 2.7.1.156). Genes: HMPREF9944_00454 (H1HJW0)
  adenosylcob(III)inamide phosphate + GTP + H(+) = adenosylcob(III)inamide-GDP + diphosphate [RHEA:22712]
  adenosylcob(III)inamide + GTP = adenosylcob(III)inamide phosphate + GDP + H(+) [RHEA:15765]
  adenosylcob(III)inamide + ATP = adenosylcob(III)inamide phosphate + ADP + H(+) [RHEA:15769]
Step 7 of 7: adenosylcobinamide-GDP ribazoletransferase (EC 2.7.8.26). Genes: cobS (HMPREF9944_00456, H1HJW2)
  alpha-ribazole 5'-phosphate + adenosylcob(III)inamide-GDP = adenosylcob(III)alamin 5'-phosphate + GMP + H(+) [RHEA:23560]
  alpha-ribazole + adenosylcob(III)inamide-GDP = adenosylcob(III)alamin + GMP + H(+) [RHEA:16049]

Pathway: adenosylcobalamin biosynthesis (cofactor biosynthesis) in Segatella maculosa OT 289.
